One subsystem of EMBL GEMs Nocardia jiangxiensis NBRC 101359, a genome-scale metabolic model of Nocardia jiangxiensis NBRC 101359: 17 reactions and 16 genes.
The model file names no subsystems; reactions are grouped by the subsystem or pathway that their identifiers have in BiGG, VMH, KEGG or MetaCyc, so a group may be only a fragment of its pathway.

1. Homoserine O trans acetylase, EC 2.3.1.31
   Acetyl-CoA + L-Homoserine <-> CoA + O Acetyl L homoserine  (cytosol)
   Genes: WP_040822334.1 or WP_085997654.1

2. O acetylhomoserine  thiol  lyase, EC 2.5.1.49
   Hydrogen sulfide + O Acetyl L homoserine -> Acetate + H+ + L-Homocysteine  (cytosol)

3. Adenosylhomocysteinase, EC 3.3.1.1
   S-Adenosyl-L-homocysteine + H2O <-> Adenosine + L-Homocysteine  (cytosol)
   Genes: WP_085997811.1

4. Cystathionine beta synthase, EC 4.2.1.22
   L-Homocysteine + L-Serine -> L-Cystathionine + H2O  (cytosol)
   Genes: WP_040827876.1 or WP_051192708.1

5. Cystathionine b-lyase, EC 4.4.1.8
   L-Cystathionine + H2O -> L-Homocysteine + Ammonium + Pyruvate  (cytosol)
   Genes: WP_051193371.1

6. Homocysteine S-methyltransferase, EC 2.1.1.10
   S-Adenosyl-L-methionine + L-Homocysteine -> S-Adenosyl-L-homocysteine + H+ + L-Methionine  (cytosol)
   Genes: WP_040828179.1 or WP_040831882.1

7. S-adenosylhomocysteine nucleosidase, EC 3.2.2.9
   S-Adenosyl-L-homocysteine + H2O -> Adenine + S-Ribosyl-L-homocysteine  (cytosol)
   Genes: WP_040826876.1

8. Cytosine 5 methyltransferase, EC 2.1.1.37
   S-Adenosyl-L-methionine + Cytosine <-> S-Adenosyl-L-homocysteine + H+ + 5-Methylcytosine  (cytosol)

9. Methionine adenosyltransferase, EC 2.5.1.6
   ATP + H2O + L-Methionine -> S-Adenosyl-L-methionine + Phosphate + Diphosphate  (cytosol)
   Genes: WP_040824974.1

10. Methionine oxidation (spontaneous)
   Hydrogen peroxide + L-Methionine -> H2O + L-Methionine Sulfoxide  (cytosol)
   Genes: none (spontaneous)

11. L-methionine-S-oxide reductase, EC 1.8.4.14
   L-Methionine Sulfoxide + Reduced thioredoxin -> H2O + L-Methionine + Oxidized thioredoxin  (cytosol)
   Genes: WP_040822868.1 or WP_040822871.1

12. Methionine oxidation 2 (spontaneous)
   Hydrogen peroxide + L-Methionine -> H2O + L-methionine-R-sulfoxide  (cytosol)
   Genes: none (spontaneous)

13. L-methionine-R-sulfoxide reductase, EC 1.8.4.14
   L-methionine-R-sulfoxide + Reduced thioredoxin -> H2O + L-Methionine + Oxidized thioredoxin  (cytosol)
   Genes: WP_040822868.1 or WP_040823540.1

14. Methionine synthase, EC 2.1.1.13
   5-Methyltetrahydrofolate + L-Homocysteine -> H+ + L-Methionine + 5,6,7,8-Tetrahydrofolate  (cytosol)
   Genes: WP_040823119.1

15. Homoserine O-succinyltransferase, EC 2.3.1.46
   L-Homoserine + Succinyl-CoA -> CoA + O-Succinyl-L-homoserine  (cytosol)

16. O-succinylhomoserine lyase (L-cysteine), EC 2.5.1.48
   L-Cysteine + O-Succinyl-L-homoserine -> L-Cystathionine + H+ + Succinate  (cytosol)
   Genes: WP_040827693.1 and WP_040828610.1

17. O succinylhomoserine lyase  elimination   reversible, EC 4.2.99.9
   H2O + O-Succinyl-L-homoserine -> 2-Oxobutanoate + H+ + Ammonium + Succinate  (cytosol)
   Genes: WP_040827693.1 and WP_040828610.1

Subsystem: Methionine Metabolism